A KEGG organism pathway
Organism: Methylorubrum extorquens DM4 (Prokaryotes > Bacteria > Alphaproteobacteria > Methylorubrum)
Derived from the reference map by orthology, which does not show that the pathway is active here.

## Reactions
- Citrate + Spermidine => N-Citryl-spermidine. Spermidine + Citrate + ATP <=> N-Citryl-spermidine + AMP + Diphosphate (R12596, EC 6.3.2.-). Catalysed by spermidine-citrate ligase: METDI4724.
- N-Citryl-spermidine => N8,N'8-Citryl-bis(spermidine). N-Citryl-spermidine + Spermidine + ATP <=> N8,N'8-Citryl-bis(spermidine) + AMP + Diphosphate (R12598, EC 6.3.2.-). Catalysed by 3,4-dihydroxybenzoyl-citryl-spermidine/N-citryl-spermidine--spermidine ligase: METDI4725.
- N1-(3,4-Dihydroxybenzoyl)-N8-citryl spermidine => N1-(3,4-Dihydroxybenzoyl)-N8,N'8-citryl-bis(spermidine). N1-(3,4-Dihydroxybenzoyl)-N8-citryl spermidine + Spermidine + ATP <=> N1-(3,4-Dihydroxybenzoyl)-N8,N'8-citryl-bis(spermidine) + AMP + Diphosphate (R12599, EC 6.3.2.-). Catalysed by 3,4-dihydroxybenzoyl-citryl-spermidine/N-citryl-spermidine--spermidine ligase: METDI4725.

## Other genes on the map
- METDI4726: conserved hypothethical protein [K24112; EC 2.-.-.-]
- METDI4727: conserved hypothethical protein [K15652; EC 4.2.1.118]

## Compounds on the reference map, across all species
Citrate; 2,3-Dihydroxybenzoate; 3,4-Dihydroxybenzoate; Chorismate; Spermidine; Salicylate; Isochorismate; 3-Dehydroshikimate; (2S,3S)-2,3-Dihydro-2,3-dihydroxybenzoate; Enterochelin; Vibriobactin; Pyochelin; Yersiniabactin; Mycobactin S; Corynebactin; Myxochelin A; Myxochelin B; 3,4-Dihydroxybenzoyl-[aryl-carrier protein]; (3,4-Dihydroxybenzoyl)adenylate; N-Citryl-spermidine; N1-(3,4-Dihydroxybenzoyl)-N8-citryl spermidine; N8,N'8-Citryl-bis(spermidine); N1-(3,4-Dihydroxybenzoyl)-N8,N'8-citryl-bis(spermidine); Petrobactin

This pathway is Biosynthesis of siderophore group nonribosomal peptides - Methylorubrum extorquens DM4.
KEGG pathway mdi01053
Class: Metabolism > Metabolism of terpenoids and polyketides

## Related pathways
- Phenylalanine, tyrosine and tryptophan biosynthesis
